Organism: Chondrus crispus
Source: MapMan bin assignment (Mercator4 X4, Ensembl Plants 39)

Genes assigned to this bin (2):
- CHC_T00008528001 (Cyclin-dependent kinase C-2, CDKC-2)
- CHC_T00008618001 (Cyclin-dependent kinase C-1, CDKC-1)

MapMan bin: RNA biosynthesis > RNA polymerase II-dependent transcription > phosphorylation/dephosphorylation > polymerase-II kinase complex (CTDK-I) > CDKC-1/CTK1 catalytic component
Identifier: 15.3.1.1.1
Parent bin: RNA biosynthesis > RNA polymerase II-dependent transcription > phosphorylation/dephosphorylation > polymerase-II kinase complex (CTDK-I)
